G2/M Transition

Organism: Bos taurus
Source: Reactome R-BTA-69275; GO: G2/M transition of mitotic cell cycle (GO:0000086)

Inferred computationally, by protein orthology, from the curated human pathway; names of forms and residue numbers follow that pathway's proteins.

Part of: Mitotic G2-G2/M phases
Sub-pathways:
- Cyclin A/B1/B2 associated events during G2/M transition
- Polo-like kinase mediated events
- AURKA Activation by TPX2
- Interaction between PHLDA1 and AURKA
- Centrosome maturation
- Regulation of PLK1 Activity at G2/M Transition
- The role of GTSE1 in G2/M progression after G2 checkpoint
- FBXL7 down-regulates AURKA during mitotic entry and in early mitosis

PMID: 18497029, 10740819, 9914175, 23223895

Participating genes (sub-pathways included) (155): A0A3Q1LJF1, A0A3Q1LLA1, A0A3Q1LNF8, A0A3Q1LPA7, A0A3Q1LT15, A0A3Q1LTC8, A0A3Q1M3I6, A0A3Q1MNB2, ACTR1A, ADRM1, AJUBA, ALMS1, AURKA, BORA, CCNA1, CCNA2, CCNB1, CCNB2, CCNH, CCP110, CDC25A, CDC25B, CDC25C, CDK1, CDK11, CDK2, CDK5RAP2, CDK7, CEP131, CEP135, CEP152, CEP164, CEP250, CEP41, CEP43, CEP63, CEP70, CEP76, CEP78, CETN2, CKAP5, CLASP1, CPAP, CSNK1D, CSNK1E, CUL1, DCTN1, DCTN2, DCTN3, DYNC1H1, DYNLL1, E1BC59, E1BMQ3, F6Q0F9, FBXL7, FOXM1, FZR1, G3N3P2, G3X687, GTSE1, HAUS1, HAUS2, HAUS3, HAUS4, HAUS5, HAUS6, HAUS7, HJURP, HMMR, HSP90AA1, LCMT1, LOC100141266, LOC100297905, LOC100298789, MAPRE1, MNAT1, MZT1, MZT2B, NDE1, NEDD1, NEK2, NME7, OBI1, ODF2, OPTN, PAFAH1B1, PCM1, PCNT, PKMYT1, PLK1, PLK4, PPME1, PPP1CB, PPP2CA, PPP2CB, PPP2R1A, PPP2R1B, PRKACA, PRKAR2B, PSMA1, PSMA2, PSMA3, PSMA4, PSMA5, PSMA6, PSMA7, PSMB1, PSMB2, PSMB3, PSMB4, PSMB5, PSMB6, PSMB7, PSMC1, PSMC2, PSMC3, PSMC4, PSMC5, PSMC6, PSMD1, PSMD11, PSMD12, PSMD13, PSMD14, PSMD2, PSMD3, PSMD6, PSMD7, PSMD8, RAB8A, RPS27A, SDCCAG8, SFI1, SGO1, SKP1, SSNA1, TICRR, TP53, TPX2, TUBA4A, TUBB, TUBB4A, TUBB4B, TUBG1, TUBG2, TUBGCP3, TUBGCP4, TUBGCP5, UBA52, UBB, UBC, WEE1, XPO1, YWHAE, YWHAG